Pathway: Alanine, aspartate and glutamate metabolism - Pantoea piersonii
KEGG pathway kpie00250
Organism: Pantoea piersonii (Prokaryotes > Bacteria > Enterobacteria > Pantoea)
The steps and any description are KEGG's general ones. This genome's genes are matched to them by orthology.
Class: Metabolism > Amino acid metabolism

[GABA (gamma-Aminobutyrate) shunt (module M00027, partly present)]
1. L-Glutamate => 4-Aminobutanoate. Reaction R00261. No gene is listed for this step.
2. 4-Aminobutanoate <=> Succinate semialdehyde. 4-Aminobutanoate + 2-Oxoglutarate <=> Succinate semialdehyde + L-Glutamate (R01648, EC 2.6.1.19). Catalysed by 4-aminobutyrate aminotransferase: puuE (N5580_08335), gabT (N5580_10445); 4-aminobutyrate aminotransferase / (S)-3-amino-2-methylpropionate transaminase / 5-aminovalerate transaminase: gabT (N5580_06600).
3. Succinate semialdehyde => Succinate. Succinate semialdehyde + NAD+ + H2O <=> Succinate + NADH + H+ (R00713, EC 1.2.1.16, 1.2.1.24). Catalysed by succinate-semialdehyde dehydrogenase / glutarate-semialdehyde dehydrogenase: N5580_01840, N5580_06545, N5580_08340, N5580_11250; succinate-semialdehyde dehydrogenase: N5580_20720. Alternatively: Succinate semialdehyde + NADP+ + H2O <=> Succinate + NADPH + H+ (R00714, EC 1.2.1.16, 1.2.1.79). Catalysed by succinate-semialdehyde dehydrogenase / glutarate-semialdehyde dehydrogenase: N5580_01840, N5580_06545, N5580_08340, N5580_11250; succinate-semialdehyde dehydrogenase: N5580_20720.

[Further reactions]
* L-Glutamate <=> Ammonia + 2-Oxoglutarate. L-Glutamate + NAD+ + H2O <=> 2-Oxoglutarate + Ammonia + NADH + H+ (R00243, EC 1.4.1.3). Catalysed by glutamate dehydrogenase (NAD(P)+): N5580_19280, N5580_21280.
* L-Glutamate <=> Ammonia + 2-Oxoglutarate. L-Glutamate + NADP+ + H2O <=> 2-Oxoglutarate + Ammonia + NADPH + H+ (R00248, EC 1.4.1.13, 1.4.1.3). Catalysed by glutamate dehydrogenase (NAD(P)+): N5580_19280, N5580_21280; glutamate synthase (NADPH) large chain: gltB (N5580_16345); glutamate synthase (NADPH) small chain: N5580_16350.
* L-Glutamine + 2-Oxoglutarate => L-Glutamate. 2 L-Glutamate + NADP+ <=> L-Glutamine + 2-Oxoglutarate + NADPH + H+ (R00114, EC 1.4.1.13). Catalysed by glutamate synthase (NADPH) large chain: gltB; glutamate synthase (NADPH) small chain: N5580_16350.
* L-Glutamate => L-Glutamine. ATP + L-Glutamate + Ammonia <=> ADP + Orthophosphate + L-Glutamine (R00253, EC 6.3.1.2). Catalysed by glutamine synthetase: glnA (N5580_18085).
* L-Glutamine => Ammonia + L-Glutamate. L-Glutamine + H2O <=> L-Glutamate + Ammonia (R00256, EC 3.5.1.2, 6.3.5.5). Catalysed by glutaminase: glsB (N5580_20435); carbamoyl-phosphate synthase large subunit: carB (N5580_15405); carbamoyl-phosphate synthase small subunit: carA (N5580_15410).
* L-Glutamine => Carbamoyl phosphate. 2 ATP + L-Glutamine + HCO3- + H2O <=> 2 ADP + Orthophosphate + L-Glutamate + Carbamoyl phosphate (R00575, EC 6.3.5.5). Catalysed by carbamoyl-phosphate synthase large subunit: carB; carbamoyl-phosphate synthase small subunit: carA.
* 2-Oxoglutaramate => 2-Oxoglutarate. 2-Oxoglutaramate + H2O <=> 2-Oxoglutarate + Ammonia (R00269, EC 3.5.1.3). Catalysed by omega-amidase: N5580_14500.
* L-Glutamine => D-Glucosamine 6-phosphate. L-Glutamine + D-Fructose 6-phosphate <=> L-Glutamate + D-Glucosamine 6-phosphate (R00768, EC 2.6.1.16). Catalysed by glutamine---fructose-6-phosphate transaminase (isomerizing): glmS (N5580_18310).
* L-Glutamine => 5-Phosphoribosylamine. 5-Phosphoribosylamine + Diphosphate + L-Glutamate <=> L-Glutamine + 5-Phospho-alpha-D-ribose 1-diphosphate + H2O (R01072, EC 2.4.2.14). Catalysed by amidophosphoribosyltransferase: purF (N5580_05365).
* (S)-1-Pyrroline-5-carboxylate <=> L-Glutamate. (S)-1-Pyrroline-5-carboxylate + NAD+ + 2 H2O <=> L-Glutamate + NADH + H+ (R00707, EC 1.2.1.88). Catalysed by RHH-type transcriptional regulator, proline utilization regulon repressor / proline dehydrogenase / delta 1-pyrroline-5-carboxylate dehydrogenase: putA (N5580_10760).
* (S)-1-Pyrroline-5-carboxylate <=> L-Glutamate. (S)-1-Pyrroline-5-carboxylate + NADP+ + 2 H2O <=> L-Glutamate + NADPH + H+ (R00708, EC 1.2.1.88). Catalysed by RHH-type transcriptional regulator, proline utilization regulon repressor / proline dehydrogenase / delta 1-pyrroline-5-carboxylate dehydrogenase: putA.
* L-Alanine <=> Pyruvate. L-Alanine + 2-Oxoglutarate <=> Pyruvate + L-Glutamate (R00258, EC 2.6.1.2). Catalysed by alanine-synthesizing transaminase: N5580_05445.
* 2-Oxosuccinamate => Oxaloacetate. 2-Oxosuccinamate + H2O <=> Oxaloacetate + Ammonia (R00348, EC 3.5.1.3). Catalysed by omega-amidase: N5580_14500.
* L-Aspartate <=> Oxaloacetate. L-Aspartate + 2-Oxoglutarate <=> Oxaloacetate + L-Glutamate (R00355, EC 2.6.1.1). Catalysed by aspartate aminotransferase: N5580_11460.
* L-Aspartate => Oxaloacetate. L-Aspartate + H2O + Oxygen <=> Oxaloacetate + Ammonia + Hydrogen peroxide (R00357, EC 1.4.3.16). Catalysed by L-aspartate oxidase: nadB (N5580_04205).
* L-Asparagine => L-Aspartate. L-Asparagine + H2O <=> L-Aspartate + Ammonia (R00485, EC 3.5.1.1). Catalysed by L-asparaginase: ansA (N5580_07765); L-asparaginase / beta-aspartyl-peptidase: N5580_11840.
* L-Aspartate => Fumarate. L-Aspartate <=> Fumarate + Ammonia (R00490, EC 4.3.1.1). Catalysed by aspartate ammonia-lyase: aspA (N5580_16445).
* L-Aspartate <=> L-Asparagine. ATP + L-Aspartate + L-Glutamine + H2O <=> AMP + Diphosphate + L-Asparagine + L-Glutamate (R00578, EC 6.3.5.4). Catalysed by asparagine synthase (glutamine-hydrolysing): asnB (N5580_12610).
* L-Aspartate => N6-(1,2-Dicarboxyethyl)-AMP. GTP + IMP + L-Aspartate <=> GDP + Orthophosphate + N6-(1,2-Dicarboxyethyl)-AMP (R01135, EC 6.3.4.4). Catalysed by adenylosuccinate synthase: N5580_01965.
* N6-(1,2-Dicarboxyethyl)-AMP => Fumarate. N6-(1,2-Dicarboxyethyl)-AMP <=> Fumarate + AMP (R01083, EC 4.3.2.2). Catalysed by adenylosuccinate lyase: purB (N5580_10635).
* L-Aspartate => N-Carbamoyl-L-aspartate. Carbamoyl phosphate + L-Aspartate <=> Orthophosphate + N-Carbamoyl-L-aspartate (R01397, EC 2.1.3.2). Catalysed by aspartate carbamoyltransferase catalytic subunit: pyrB (N5580_15965); aspartate carbamoyltransferase regulatory subunit: pyrI (N5580_15970).
* L-Aspartate => N-(L-Arginino)succinate. ATP + L-Citrulline + L-Aspartate <=> AMP + Diphosphate + N-(L-Arginino)succinate (R01954, EC 6.3.4.5). Catalysed by argininosuccinate synthase: N5580_00320.
* N-(L-Arginino)succinate => Fumarate. N-(L-Arginino)succinate <=> Fumarate + L-Arginine (R01086, EC 4.3.2.1). Catalysed by argininosuccinate lyase: argH (N5580_00325).

[Other genes on the map]
* purB (N5580_20330): adenylosuccinate lyase
